A KEGG organism pathway
Organism: Alteromonas australica H 17 (Prokaryotes > Bacteria > other Gammaproteobacteria > Alteromonas)
Projected from a reference pathway through KEGG orthologs, so not all of it need apply to this organism.

Genes:
  EP13_04645: UDP-phosphate alpha-N-acetylglucosaminyl 1-phosphate transferase [K02851; EC 2.7.8.33, 2.7.8.35]

The pathway described above: O-Antigen repeat unit biosynthesis - Alteromonas australica H 17
KEGG pathway aal00542
Class: Metabolism > Glycan biosynthesis and metabolism
